Amino acid metabolism > biosynthesis > pyruvate family > pyruvate-derived amino acids > ketol-acid reductoisomerase
Carica papaya, MapMan bin assignment (PLAZA 5.0)

Identifier: 4.1.3.2.2
Parent bin: Amino acid metabolism > biosynthesis > pyruvate family > pyruvate-derived amino acids

Genes assigned to this bin (1):
- Cpa.g.sc209.33
